UDP-N-acetyl-alpha-D-glucosamine biosynthesis in Pseudomonas kribbensis

Class: Nucleotide-sugar biosynthesis. Proteins placed by automatic annotation (unreviewed entries).

Sub-pathway: UDP-N-acetyl-alpha-D-glucosamine from N-acetyl-alpha-D-glucosamine 1-phosphate
Step 1 of 1: UDP-N-acetylglucosamine diphosphorylase (EC 2.7.7.23); glucosamine-1-phosphate N-acetyltransferase (EC 2.3.1.157). Genes: glmU (DLD99_28920, A0A345RYH4)
  N-acetyl-alpha-D-glucosamine 1-phosphate + UTP + H(+) = UDP-N-acetyl-alpha-D-glucosamine + diphosphate [RHEA:13509]
  alpha-D-glucosamine 1-phosphate + acetyl-CoA = N-acetyl-alpha-D-glucosamine 1-phosphate + CoA + H(+) [RHEA:13725]
